UDP-N-acetyl-alpha-D-glucosamine biosynthesis in Rodentibacter trehalosifermentans

Class: Nucleotide-sugar biosynthesis. Proteins placed by automatic annotation (unreviewed entries).

Sub-pathway: UDP-N-acetyl-alpha-D-glucosamine from N-acetyl-alpha-D-glucosamine 1-phosphate
Step 1 of 1: UDP-N-acetylglucosamine diphosphorylase (EC 2.7.7.23); glucosamine-1-phosphate N-acetyltransferase (EC 2.3.1.157). Genes: glmU (BKK52_07890, A0A1V3IZ74)
  N-acetyl-alpha-D-glucosamine 1-phosphate + UTP + H(+) = UDP-N-acetyl-alpha-D-glucosamine + diphosphate [RHEA:13509]
  alpha-D-glucosamine 1-phosphate + acetyl-CoA = N-acetyl-alpha-D-glucosamine 1-phosphate + CoA + H(+) [RHEA:13725]
